Organism: Lampropedia puyangensis. Proteins placed by automatic annotation (unreviewed entries).

Sub-pathway: 5-aminolevulinate from L-glutamyl-tRNA(Glu)
Step 1 of 2: glutamyl-tRNA reductase (EC 1.2.1.70). Genes: hemA (E9531_05110, A0A4S8FC40)
  (S)-4-amino-5-oxopentanoate + tRNA(Glu) + NADP(+) = L-glutamyl-tRNA(Glu) + NADPH + H(+) [RHEA:12344]

Sub-pathway: coproporphyrinogen-III from 5-aminolevulinate
Step 1 of 4: porphobilinogen synthase (EC 4.2.1.24). Genes: hemB (E9531_06005, A0A4S8FB41)
  2 5-aminolevulinate = porphobilinogen + 2 H2O + H(+) [RHEA:24064]
Step 2 of 4: hydroxymethylbilane synthase (EC 2.5.1.61). Genes: hemC (E9531_09400, A0A4S8F3H8)
  4 porphobilinogen + H2O = hydroxymethylbilane + 4 NH4(+) [RHEA:13185]
Step 4 of 4: uroporphyrinogen decarboxylase (EC 4.1.1.37). Genes: hemE (E9531_15860, A0A4S8ESM0)
  uroporphyrinogen III + 4 H(+) = coproporphyrinogen III + 4 CO2 [RHEA:19865]

Sub-pathway: protoporphyrinogen-IX from coproporphyrinogen-III (AdoMet route)
Step 1 of 1: coproporphyrinogen dehydrogenase (EC 1.3.98.3). Genes: hemN (E9531_14090, A0A4S8EYF3)
  coproporphyrinogen III + 2 S-adenosyl-L-methionine = protoporphyrinogen IX + 2 5'-deoxyadenosine + 2 L-methionine + 2 CO2 [RHEA:15425]

Sub-pathway: protoporphyrinogen-IX from coproporphyrinogen-III (O2 route)
Step 1 of 1: coproporphyrinogen oxidase (EC 1.3.3.3). Genes: hemF (E9531_13445, A0A4S8EVA7)
  coproporphyrinogen III + O2 + 2 H(+) = protoporphyrinogen IX + 2 CO2 + 2 H2O [RHEA:18257]

Sub-pathway: protoporphyrin-IX from protoporphyrinogen-IX
Step 1 of 1. Genes: E9531_09205 (A0A4S8F2J6)
  protoporphyrinogen IX + 3 A = protoporphyrin IX + 3 AH2 [RHEA:62000]
Step 1 of 1: protoporphyrinogen IX dehydrogenase (quinone) (EC 1.3.5.3). Genes: hemG (E9531_02800, A0A4S8FEL0)
  protoporphyrinogen IX + 3 a quinone = protoporphyrin IX + 3 a quinol [RHEA:65032]
  protoporphyrinogen IX + 3 a menaquinone = protoporphyrin IX + 3 a menaquinol [RHEA:27409]
  protoporphyrinogen IX + 3 a ubiquinone = protoporphyrin IX + 3 a ubiquinol [RHEA:63936]

Pathway: protoporphyrin-IX biosynthesis (porphyrin-containing compound metabolism) in Lampropedia puyangensis.
